L-threonine biosynthesis in Limnovirga soli

Class: Amino-acid biosynthesis. Proteins placed by automatic annotation (unreviewed entries).

Sub-pathway: L-threonine from L-aspartate
Step 1 of 5: aspartate kinase (EC 2.7.2.4). Genes: GD597_09925 (A0A8J8FFN4), GD597_17735 (A0A8J8JUR6)
  L-aspartate + ATP = 4-phospho-L-aspartate + ADP [RHEA:23776]
Step 1 of 5: aspartate kinase (EC 2.7.2.4); homoserine dehydrogenase (EC 1.1.1.3). Genes: thrA (GD597_07150, A0A8J8FC02)
  L-aspartate + ATP = 4-phospho-L-aspartate + ADP [RHEA:23776]
  L-homoserine + NAD(+) = L-aspartate 4-semialdehyde + NADH + H(+) [RHEA:15757]
  L-homoserine + NADP(+) = L-aspartate 4-semialdehyde + NADPH + H(+) [RHEA:15761]
Step 2 of 5: aspartate-semialdehyde dehydrogenase (EC 1.2.1.11). Genes: asd (GD597_11010, A0A8J8FE19)
  L-aspartate 4-semialdehyde + phosphate + NADP(+) = 4-phospho-L-aspartate + NADPH + H(+) [RHEA:24284]
Step 3 of 5: homoserine dehydrogenase (EC 1.1.1.3). Genes: GD597_12690 (A0A8J8FEN0)
  L-homoserine + NADP(+) = L-aspartate 4-semialdehyde + NADPH + H(+) [RHEA:15761]
Step 4 of 5: homoserine kinase (EC 2.7.1.39). Genes: thrB (GD597_07145, A0A8J8FF50)
  L-homoserine + ATP = O-phospho-L-homoserine + ADP + H(+) [RHEA:13985]
Step 5 of 5: threonine synthase (EC 4.2.3.1). Genes: thrC (GD597_07140, A0A8J8FC09)
  O-phospho-L-homoserine + H2O = L-threonine + phosphate [RHEA:10840]
